L-ornithine biosynthesis I in Pleurocladia lacustris
Subsystem of phaeogem Pleurocladia lacustris, a genome-scale metabolic model of Pleurocladia lacustris. It holds 5 reactions and 14 genes.

- N-acetyl-L-ornithine + H2O -> L-ornithine + acetate in the cytosol. N2-Acetyl-L-ornithine amidohydrolase, encoded by (P_lacustris_contig397_9932_1) or (P_lacustris_contig177_4726_1).
- N-acetyl-L-ornithine + 2-oxoglutarate <-> L-glutamate + N-acetyl-L-glutamate 5-semialdehyde in the cytosol. N2-Acetyl-L-ornithine:2-oxoglutarate aminotransferase, encoded by (P_lacustris_contig609_12623_1) or (P_lacustris_contig1366_2588_1).
- N-acetyl-L-glutamate 5-semialdehyde + NADP+ + phosphate <-> H+ + N-acetylglutamyl-phosphate + NADPH in the cytosol. N-Acetyl-L-glutamate-5-semialdehyde:NADP+ 5-oxidoreductase, encoded by (P_lacustris_contig17_4409_1) or (P_lacustris_contig469_10919_1) or (P_lacustris_contig1044_440_1).
- N-acetyl-L-glutamate + ATP <-> N-acetylglutamyl-phosphate + ADP in the cytosol. ATP:N-acetyl-L-glutamate 5-phosphotransferase, encoded by (P_lacustris_contig1119_965_1) or (P_lacustris_contig469_10919_1) or (P_lacustris_contig117_1300_1).
- L-glutamate + acetyl-CoA <-> H+ + N-acetyl-L-glutamate + coenzyme A in the cytosol. Acetyl-CoA:L-glutamate N-acetyltransferase, encoded by (P_lacustris_contig23_6870_1) or (P_lacustris_contig863_15126_1) or (P_lacustris_contig975_16070_1) or (P_lacustris_contig1119_965_1) or (P_lacustris_contig1119_964_1) or (P_lacustris_contig1119_965_1 and P_lacustris_contig1119_964_1) or (P_lacustris_contig1327_2325_1).